Organism: Candidatus Gullanella endobia. Proteins placed by automatic annotation (unreviewed entries).

Member: enoyl-[acyl-carrier-protein] reductase (NADH) (EC 1.3.1.9). Genes: fabI (FVIR_GE00158, A0A143WQF9)
  a 2,3-saturated acyl-[ACP] + NAD(+) = a (2E)-enoyl-[ACP] + NADH + H(+) [RHEA:10240]

Pathway: biotin biosynthesis (cofactor biosynthesis) in Candidatus Gullanella endobia.
